# Cell cycle organisation > mitosis and meiosis > meiotic recombination > meiotic double strand break initiation > meiotic topoisomerase-VI complex > component a/SPO11

Organism: Pisum sativum
Source: MapMan bin assignment (PLAZA 5.0)

Genes assigned to this bin (3):
- Psat2g008560
- Psat2g183760
- Psat4g050240

Identifier: 13.3.5.2.1.1
Parent bin: Cell cycle organisation > mitosis and meiosis > meiotic recombination > meiotic double strand break initiation > meiotic topoisomerase-VI complex
